Minicystis-rosea (paromita98/RECONSTRUCTION-OF-GENOME-SCALE-METABOLIC-MODEL): pyridoxal 5'-phosphate salvage I
Organism: Minicystis rosea
9 reactions and 2 genes.

1. Pyridoxine:NADP+ 4-oxidoreductase, EC 1.1.1.65
   NADP + Pyridoxol <=> H+ + NADPH + Pyridoxal  (cytosol)
   Genes: NZ_CP016211_1_15037956_15038798

2. ATP:pyridoxal 5'-phosphotransferase, EC 2.7.1.35
   ATP + Pyridoxal => H+ + ADP + Pyridoxal phosphate  (cytosol)

3. pyridoxine 5'-phosphate oxidase (anaerboic, EC 1.4.3.5
   NAD + Pyridoxine phosphate <=> H+ + NADH + Pyridoxal phosphate  (cytosol)
   Genes: NZ_CP016211_1_9705630_9706211

4. Pyridoxamine:oxygen oxidoreductase (deaminating), EC 1.4.3.5
   H2O + O2 + PM => H2O2 + NH3 + Pyridoxal  (cytosol)
   Genes: NZ_CP016211_1_9705630_9706211

5. Pyridoxine:oxygen oxidoreductase (deaminating), EC 1.4.3.5
   O2 + Pyridoxol => H2O2 + Pyridoxal  (cytosol)
   Genes: NZ_CP016211_1_9705630_9706211

6. ATP:pyridoxine 5'-phosphotransferase, EC 2.7.1.35
   ATP + Pyridoxol => H+ + ADP + Pyridoxine phosphate  (cytosol)

7. Pyridoxine 5-phosphate:oxygen oxidoreductase (deaminating), EC 1.4.3.5
   O2 + Pyridoxine phosphate => H2O2 + Pyridoxal phosphate  (cytosol)
   Genes: NZ_CP016211_1_9705630_9706211

8. ATP:pyridoxal 5'-phosphotransferase, EC 2.7.1.35
   ATP + PM => H+ + ADP + Pyridoxamine phosphate  (cytosol)

9. Pyridoxamine-5'-phosphate:oxygen oxidoreductase (deaminating), EC 1.4.3.5
   H2O + O2 + Pyridoxamine phosphate => H2O2 + NH3 + Pyridoxal phosphate  (cytosol)
   Genes: NZ_CP016211_1_9705630_9706211